Lipoate biosynthesis in Citrifermentans bremense R4

Genome GCF_014218275.1 (Thermodesulfobacteriota); 3 of 3 orthologous groups present.

- LipA, Lipoate synthase (COG0320; EC 2.8.1.8): GEOBRER4_RS01995 (WP_185244017.1, 284 aa)
  [[Fe-S] cluster scaffold protein carrying a second [4Fe-4S](2+) cluster] + N(6)-octanoyl-L-lysyl-[protein] + 2 oxidized [2Fe-2S]-[ferredoxin] + 2 S-adenosyl-L-methionine + 4 H(+) = [[Fe-S] cluster scaffold protein] + N(6)-[(R)-dihydrolipoyl]-L-lysyl-[protein] + 4 Fe(3+) + 2 hydrogen sulfide + 2 5'-deoxyadenosine + 2 L-methionine + 2 reduced [2Fe-2S]-[ferredoxin]
- LipB, Lipoate-protein ligase B (COG0321; EC 2.3.1.181): GEOBRER4_RS03620 (WP_185244262.1, 204 aa)
  octanoyl-[ACP] + L-lysyl-[protein] = N(6)-octanoyl-L-lysyl-[protein] + holo-[ACP] + H(+)
- LplA, Lipoate-protein ligase A (COG0095; EC 6.3.1.20): GEOBRER4_RS01965 (WP_185244011.1, 266 aa)
  L-lysyl-[lipoyl-carrier protein] + (R)-lipoate + ATP = N(6)-[(R)-lipoyl]-L-lysyl-[lipoyl-carrier protein] + AMP + diphosphate + H(+)
